Organism: Schrenkiella parvula
Source: MapMan bin assignment (PLAZA 5.0)

Genes assigned to this bin (1):
- Sp1g02210

MapMan bin: RNA biosynthesis > RNA polymerase II-dependent transcription > transcription initiation > TFIIh basal transcription factor complex > core module > component RAD3/XPD
Identifier: 15.3.3.5.1.1
Parent bin: RNA biosynthesis > RNA polymerase II-dependent transcription > transcription initiation > TFIIh basal transcription factor complex > core module
